Coenzyme A biosynthesis in Paraconexibacter algicola

Class: Cofactor biosynthesis. Proteins placed by automatic annotation (unreviewed entries).

Sub-pathway: CoA from (R)-pantothenate
Step 1 of 5: pantothenate kinase (EC 2.7.1.33). Genes: coaX (C7Y72_16295, A0A2T4UFF2)
  (R)-pantothenate + ATP = (R)-4'-phosphopantothenate + ADP + H(+) [RHEA:16373]
Step 3 of 5: phosphopantothenoylcysteine decarboxylase (EC 4.1.1.36); phosphopantothenate--cysteine ligase (CTP) (EC 6.3.2.5). Genes: coaBC (C7Y72_20200, A0A2T4UCJ5)
  N-[(R)-4-phosphopantothenoyl]-L-cysteine + H(+) = (R)-4'-phosphopantetheine + CO2 [RHEA:16793]
  (R)-4'-phosphopantothenate + L-cysteine + CTP = N-[(R)-4-phosphopantothenoyl]-L-cysteine + CMP + diphosphate + H(+) [RHEA:19397]
Step 4 of 5: pantetheine-phosphate adenylyltransferase (EC 2.7.7.3). Genes: coaD (C7Y72_17315, A0A2T4UD37)
  (R)-4'-phosphopantetheine + ATP + H(+) = 3'-dephospho-CoA + diphosphate [RHEA:19801]
Step 5 of 5: dephospho-CoA kinase (EC 2.7.1.24). Genes: coaE (C7Y72_14640, A0A2T4UFU0)
  3'-dephospho-CoA + ATP = ADP + CoA + H(+) [RHEA:18245]
